Chromatin organisation > DNA methylation > RNA-independent DNA methylation > BRAT1-BRP1 anti-silencing regulator complex
Spirodela polyrhiza, MapMan bin assignment (PLAZA 5.0)

Identifier: 12.5.2.6
Parent bin: Chromatin organisation > DNA methylation > RNA-independent DNA methylation
Child terms with annotated genes: Chromatin organisation > DNA methylation > RNA-independent DNA methylation > BRAT1-BRP1 anti-silencing regulator complex > component BRAT1 (1); Chromatin organisation > DNA methylation > RNA-independent DNA methylation > BRAT1-BRP1 anti-silencing regulator complex > component BRP1 (1)

Chromatin organisation > DNA methylation > RNA-independent DNA methylation > BRAT1-BRP1 anti-silencing regulator complex > component BRAT1 (1):
- Spipo7G0053100

Chromatin organisation > DNA methylation > RNA-independent DNA methylation > BRAT1-BRP1 anti-silencing regulator complex > component BRP1 (1):
Spipo8G0048400
